Organism: Anopheles christyi. Proteins placed by automatic annotation (unreviewed entries).

Sub-pathway: 5-amino-1-(5-phospho-D-ribosyl)imidazole from N(2)-formyl-N(1)-(5-phospho-D-ribosyl)glycinamide
Step 2 of 2: phosphoribosylformylglycinamidine cyclo-ligase (EC 6.3.3.1); phosphoribosylamine--glycine ligase (EC 6.3.4.13); phosphoribosylglycinamide formyltransferase 1 (EC 2.1.2.2). Genes: ACHR006177 (A0A182K5Z2)
  2-formamido-N(1)-(5-O-phospho-beta-D-ribosyl)acetamidine + ATP = 5-amino-1-(5-phospho-beta-D-ribosyl)imidazole + ADP + phosphate + H(+) [RHEA:23032]
  5-phospho-beta-D-ribosylamine + glycine + ATP = N(1)-(5-phospho-beta-D-ribosyl)glycinamide + ADP + phosphate + H(+) [RHEA:17453]
  N(1)-(5-phospho-beta-D-ribosyl)glycinamide + (6R)-10-formyltetrahydrofolate = N(2)-formyl-N(1)-(5-phospho-beta-D-ribosyl)glycinamide + (6S)-5,6,7,8-tetrahydrofolate + H(+) [RHEA:15053]

Sub-pathway: 5-amino-1-(5-phospho-D-ribosyl)imidazole-4-carboxamide from 5-amino-1-(5-phospho-D-ribosyl)imidazole-4-carboxylate
Step 2 of 2: adenylosuccinate lyase (EC 4.3.2.2). Genes: ACHR004779 (A0A182K1Z5)
  N(6)-(1,2-dicarboxyethyl)-AMP = fumarate + AMP [RHEA:16853]
  (2S)-2-[5-amino-1-(5-phospho-beta-D-ribosyl)imidazole-4-carboxamido]succinate = 5-amino-1-(5-phospho-beta-D-ribosyl)imidazole-4-carboxamide + fumarate [RHEA:23920]

Sub-pathway: IMP from 5-formamido-1-(5-phospho-D-ribosyl)imidazole-4-carboxamide
Step 1 of 1: IMP cyclohydrolase (EC 3.5.4.10); phosphoribosylaminoimidazolecarboxamide formyltransferase (EC 2.1.2.3). Genes: ACHR001246 (A0A182JRW4)
  IMP + H2O = 5-formamido-1-(5-phospho-D-ribosyl)imidazole-4-carboxamide [RHEA:18445]
  (6R)-10-formyltetrahydrofolate + 5-amino-1-(5-phospho-beta-D-ribosyl)imidazole-4-carboxamide = 5-formamido-1-(5-phospho-D-ribosyl)imidazole-4-carboxamide + (6S)-5,6,7,8-tetrahydrofolate [RHEA:22192]
  10-formyldihydrofolate + 5-amino-1-(5-phospho-beta-D-ribosyl)imidazole-4-carboxamide = 5-formamido-1-(5-phospho-D-ribosyl)imidazole-4-carboxamide + 7,8-dihydrofolate [RHEA:59144]

Not placed at a step:
Other members. Genes: ACHR002627 (A0A182JVU5), ACHR008544 (A0A182KCQ7)

Pathway: IMP biosynthesis via de novo pathway (purine metabolism) in Anopheles christyi.
